Pathway: Teichoic acid biosynthesis - Nitrospira tepida
KEGG pathway nti00552
Organism: Nitrospira tepida (Prokaryotes > Bacteria > Nitrospirota > Nitrospira)
The steps and any description are KEGG's general ones. This genome's genes are matched to them by orthology.
Class: Metabolism > Glycan biosynthesis and metabolism

Reactions
di-trans,poly-cis-Undecaprenyl diphosphate => di-trans,poly-cis-Undecaprenyl phosphate. di-trans,poly-cis-Undecaprenyl diphosphate + H2O <=> di-trans,poly-cis-Undecaprenyl phosphate + Orthophosphate (R05627, EC 3.6.1.27). Catalysed by undecaprenyl-diphosphatase: DNFV4_01356; undecaprenyl-diphosphatase: DNFV4_03053.
UDP-N-acetyl-D-glucosamine + di-trans,poly-cis-Undecaprenyl phosphate => N-Acetyl-alpha-D-glucosaminyl-diphospho-ditrans,octacis-undecaprenol. UDP-N-acetyl-D-glucosamine + di-trans,poly-cis-Undecaprenyl phosphate <=> N-Acetyl-alpha-D-glucosaminyl-diphospho-ditrans,octacis-undecaprenol + UMP (R12859, EC 2.7.8.33). Catalysed by UDP-GlcNAc:undecaprenyl-phosphate/decaprenyl-phosphate GlcNAc-1-phosphate transferase: DNFV4_02702, DNFV4_03605.
